Organism: Rummeliibacillus stabekisii PP9, genome GCF_001617605.1 (Bacilli); 4 of 11 orthologous groups of one pathway present.

- IlvB, Acetolactate synthase large subunit (COG0028; EC 2.2.1.6): ATY39_RS04430 (WP_066786405.1, 538 aa), ATY39_RS14915 (WP_173668491.1, 547 aa)
- LeuA, Isopropylmalate synthase (COG0119; EC 2.3.3.13): ATY39_RS04600 (WP_149032051.1, 308 aa)
- IlvE, Branched-chain amino acid aminotransferase (COG0115; EC 2.6.1.42): ATY39_RS11995 (WP_066790088.1, 583 aa)
- AspB, Alanine aminotransferase (COG0436; EC 2.6.1.2): ATY39_RS05295 (WP_066786861.1, 433 aa), ATY39_RS06220 (WP_066787361.1, 391 aa), ATY39_RS16995 (WP_066791770.1, 384 aa)
Not found in this genome: IlvA (COG1171), IlvH (COG0440), IlvC (COG0059), IlvD (COG0129), LeuC (COG0065), LeuD (COG0066), TyrB (COG1448)

Pathway or system: Isoleucine, leucine, valine biosynthesis.
